Organism: Polyangium aurulentum SDU3-1, genome GCF_005144635.2 (Myxococcota); 7 of 9 orthologous groups of one pathway present.

- FolE, GTP cyclohydrolase I (COG0302; EC 3.5.4.16): E8A73_RS17200 (WP_136920421.1, 196 aa)
- NIF3, GTP cyclohydrolase II (COG0327; EC 3.5.4.16): E8A73_RS28360 (WP_235879605.1, 265 aa)
- FolB, Dihydroneopterin aldolase (COG1539; EC 4.1.2.25): E8A73_RS10330 (WP_169508653.1, 429 aa)
- FolK, 7,8-dihydro-6-hydroxymethylpterin-pyrophosphokinase (COG0801; EC 2.7.6.3): E8A73_RS12600 (WP_136925426.1, 165 aa)
- FolP, Dihydropteroate synthase (COG0294; EC 2.5.1.15): E8A73_RS12470 (WP_235880326.1, 291 aa)
- FolC, Folylpolyglutamate synthase/Dihydrofolate synthase (COG0285; EC 6.3.2.12;EC 6.3.2.17): E8A73_RS04200 (WP_136920973.1, 434 aa)
- FolA, Dihydrofolate reductase (COG0262; EC 1.5.1.3): E8A73_RS08130 (WP_136926749.1, 184 aa)
Not found in this genome: FolE2 (COG1469), PhoA (COG1785)

Pathway or system: Folate biosynthesis.
